UMP biosynthesis via de novo pathway in Idiomarina ramblicola

Class: Pyrimidine metabolism. Proteins placed by automatic annotation (unreviewed entries).

Sub-pathway: (S)-dihydroorotate from bicarbonate
Step 1 of 3: carbamoyl-phosphate synthase (glutamine-hydrolyzing) (EC 6.3.5.5); glutaminase (EC 3.5.1.2). Genes: carA (CWI78_08460, A0A432YZ80)
  hydrogencarbonate + L-glutamine + 2 ATP + H2O = carbamoyl phosphate + L-glutamate + 2 ADP + phosphate + 2 H(+) [RHEA:18633]
  L-glutamine + H2O = L-glutamate + NH4(+) [RHEA:15889]
Step 1 of 3: carbamoyl-phosphate synthase (glutamine-hydrolyzing) (EC 6.3.5.5); carbamoyl-phosphate synthase (ammonia) (EC 6.3.4.16). Genes: carB (CWI78_08455, A0A432YZ76)
  hydrogencarbonate + L-glutamine + 2 ATP + H2O = carbamoyl phosphate + L-glutamate + 2 ADP + phosphate + 2 H(+) [RHEA:18633]
  hydrogencarbonate + NH4(+) + 2 ATP = carbamoyl phosphate + 2 ADP + phosphate + 2 H(+) [RHEA:18029]
Step 2 of 3: aspartate carbamoyltransferase (EC 2.1.3.2). Genes: CWI78_08735 (A0A432YY39)
  carbamoyl phosphate + L-aspartate = N-carbamoyl-L-aspartate + phosphate + H(+) [RHEA:20013]
Step 3 of 3: dihydroorotase (EC 3.5.2.3). Genes: pyrC (CWI78_05450, A0A432Z251)
  (S)-dihydroorotate + H2O = N-carbamoyl-L-aspartate + H(+) [RHEA:24296]

Sub-pathway: orotate from (S)-dihydroorotate (quinone route)
Step 1 of 1: dihydroorotate dehydrogenase (quinone) (EC 1.3.5.2). Genes: pyrD (CWI78_00645, A0A432Z509)
  (S)-dihydroorotate + a quinone = orotate + a quinol [RHEA:30187]

Sub-pathway: UMP from orotate
Step 1 of 2: orotate phosphoribosyltransferase (EC 2.4.2.10). Genes: pyrE (CWI78_10635, A0A432YUF4)
  orotidine 5'-phosphate + diphosphate = orotate + 5-phospho-alpha-D-ribose 1-diphosphate [RHEA:10380]
Step 2 of 2: orotidine-5'-phosphate decarboxylase (EC 4.1.1.23). Genes: pyrF (CWI78_01010, A0A432Z6K9)
  orotidine 5'-phosphate + H(+) = UMP + CO2 [RHEA:11596]

Not placed at a step:
Other members. Genes: CWI78_01885 (A0A432Z5M6)
